EMBL GEMs Perlucidibaca piscinae DSM 21586: Fatty Acid Metabolism
Organism: Perlucidibaca piscinae DSM 21586
3 reactions and 2 genes.
The model file names no subsystems; reactions are grouped by the subsystem or pathway that their identifiers have in BiGG, VMH, KEGG or MetaCyc, so a group may be only a fragment of its pathway.

reaction | equation | compartment | EC | gene rule | PMID
DESAT16: Palmitoyl CoA desaturase  n C160CoA   n C161CoA | H+ + NADPH + O2 + Palmitoyl-CoA (n-C16:0CoA) => 2 H2O + Hexadecenoyl-CoA (n-C16:1CoA) + NADP+ | cytosol | 1.14.19.1 | WP_026913269.1 or WP_026913481.1 | -
DESAT18: Stearoyl CoA desaturase  n C180CoA   n C181CoA | H+ + NADPH + O2 + Stearoyl-CoA (n-C18:0CoA) => 2 H2O + NADP+ + Octadecenoyl-CoA (n-C18:1CoA) | cytosol | 1.14.19.1 | WP_026913269.1 | -
PLIPA1E160 | H2O + Phosphatidylethanolamine (dihexadecanoyl, n-C16:0) => 2-Acyl-sn-glycero-3-phosphoethanolamine (n-C16:0) + H+ + Hexadecanoate (n-C16:0) | cytosol | 3.1.1.32 | - | -